Organism: Kandleria vitulina DSM 20405. Proteins placed by automatic annotation (unreviewed entries).

Sub-pathway: 2-hydroxy-3-oxobutyl phosphate from D-ribulose 5-phosphate
Step 1 of 1: 3,4-dihydroxy-2-butanone-4-phosphate synthase (EC 4.1.99.12); GTP cyclohydrolase II (EC 3.5.4.25). Genes: ribBA (IV49_GL001882, A0A0R2GYE7)
  D-ribulose 5-phosphate = (2S)-2-hydroxy-3-oxobutyl phosphate + formate + H(+) [RHEA:18457]
  GTP + 4 H2O = 2,5-diamino-6-hydroxy-4-(5-phosphoribosylamino)-pyrimidine + formate + 2 phosphate + 3 H(+) [RHEA:23704]

Sub-pathway: riboflavin from 2-hydroxy-3-oxobutyl phosphate and 5-amino-6-(D-ribitylamino)uracil
Step 1 of 2: 6,7-dimethyl-8-ribityllumazine synthase (EC 2.5.1.78). Genes: ribH (IV49_GL001881, A0A0R2GZN9)
  (2S)-2-hydroxy-3-oxobutyl phosphate + 5-amino-6-(D-ribitylamino)uracil = 6,7-dimethyl-8-(1-D-ribityl)lumazine + phosphate + 2 H2O + H(+) [RHEA:26152]

Pathway: riboflavin biosynthesis (cofactor biosynthesis) in Kandleria vitulina DSM 20405.
